Vegetative structure development

Organism: Oryza minuta
Source: Plant Reactome R-OMI-9031670; GO: developmental vegetative growth (GO:0080186)

Inferred computationally, by protein orthology, from the curated rice pathway; names of forms and residue numbers follow that pathway's proteins.

Part of: Growth and developmental processes
Child pathways:
- Regulation of leaf development
- Root structure development

Genes (sub-pathways included) (109): MiLcomp100795_c0_seq1, MiLcomp109550_c0_seq1, MiLcomp114754_c0_seq1, MiLcomp114754_c0_seq2, MiLcomp114754_c0_seq3, MiLcomp114754_c0_seq4, MiLcomp120283_c0_seq1, MiLcomp125357_c0_seq1, MiLcomp126267_c0_seq1, MiLcomp126410_c0_seq1, MiLcomp129846_c0_seq1, MiLcomp130546_c0_seq1, MiLcomp130546_c0_seq2, MiLcomp130546_c0_seq3, MiLcomp134182_c0_seq1, MiLcomp135440_c0_seq1, MiLcomp135440_c0_seq2, MiLcomp137276_c0_seq1, MiLcomp137276_c0_seq2, MiLcomp137619_c0_seq1, MiLcomp137619_c0_seq2, MiLcomp137619_c0_seq3, MiLcomp137948_c0_seq1, MiLcomp138078_c0_seq1, MiLcomp138231_c0_seq1, MiLcomp138659_c0_seq1, MiLcomp138751_c0_seq1, MiLcomp138775_c0_seq1, MiLcomp139392_c0_seq1, MiLcomp139392_c0_seq2, MiLcomp139392_c0_seq3, MiLcomp139392_c0_seq4, MiLcomp139392_c0_seq5, MiLcomp139392_c0_seq6, MiLcomp139392_c0_seq7, MiLcomp139392_c0_seq8, MiLcomp139480_c0_seq1, MiLcomp139480_c0_seq2, MiLcomp139512_c0_seq1, MiLcomp139512_c0_seq2, MiLcomp139512_c0_seq3, MiLcomp139512_c0_seq4, MiLcomp139586_c0_seq5, MiLcomp139586_c0_seq7, MiLcomp139661_c0_seq1, MiLcomp139661_c0_seq2, MiLcomp139661_c0_seq3, MiLcomp139661_c0_seq4, MiLcomp139975_c2_seq1, MiLcomp140017_c0_seq1, MiLcomp140017_c0_seq2, MiLcomp140055_c0_seq1, MiLcomp140320_c1_seq1, MiLcomp140320_c1_seq2, MiLcomp141227_c0_seq1, MiLcomp141243_c0_seq1, MiLcomp141243_c0_seq2, MiLcomp141243_c0_seq3, MiLcomp141243_c0_seq5, MiLcomp141266_c0_seq1, MiLcomp141293_c0_seq1, MiLcomp141293_c0_seq2, MiLcomp142346_c2_seq1, MiLcomp142346_c2_seq2, MiLcomp142346_c2_seq3, MiLcomp142346_c2_seq4, MiLcomp142346_c2_seq5, MiLcomp142907_c0_seq1, MiLcomp142930_c0_seq1, MiLcomp142930_c0_seq10, MiLcomp142930_c0_seq2, MiLcomp142930_c0_seq3, MiLcomp142930_c0_seq4, MiLcomp142930_c0_seq5, MiLcomp142930_c0_seq6, MiLcomp142930_c0_seq7, MiLcomp142930_c0_seq8, MiLcomp142930_c0_seq9, MiLcomp143301_c0_seq1, MiLcomp143599_c0_seq1, MiLcomp143599_c0_seq2, MiLcomp143599_c0_seq3, MiLcomp143599_c0_seq4, MiLcomp143684_c0_seq1, MiLcomp143684_c0_seq10, MiLcomp143684_c0_seq11, MiLcomp143684_c0_seq12, MiLcomp143684_c0_seq2, MiLcomp143684_c0_seq3, MiLcomp143684_c0_seq4, MiLcomp143684_c0_seq5, MiLcomp143684_c0_seq6, MiLcomp143684_c0_seq7, MiLcomp143684_c0_seq8, MiLcomp143684_c0_seq9, MiLcomp143765_c0_seq1, MiLcomp143765_c0_seq2, MiLcomp143765_c0_seq3, MiLcomp143765_c0_seq4, MiLcomp143765_c0_seq5, MiLcomp143765_c0_seq6, MiLcomp1470309_c0_seq1, MiLcomp37183_c0_seq1, MiLcomp41211_c0_seq1, MiLcomp68903_c0_seq1, MiLcomp73496_c0_seq1, MiLcomp8074_c0_seq1, MiLcomp93016_c0_seq1, MiLcomp97229_c0_seq1